Thiamine metabolism - Mixta calida
KEGG pathway pcd00730
Organism: Mixta calida (Prokaryotes > Bacteria > Enterobacteria > Mixta)
Projected from a reference pathway through KEGG orthologs, so not all of it need apply to this organism.
Class: Metabolism > Metabolism of cofactors and vitamins

## Thiamine biosynthesis, prokaryotes, AIR (+ DXP/tyrosine) => TMP/TPP (module M00127, complete in this genome)
Step 1: Sulfur-carrier protein => Adenylyl-[sulfur-carrier protein]. Sulfur-carrier protein + ATP <=> Adenylyl-[sulfur-carrier protein] + Diphosphate (R07459, EC 2.7.7.73). Catalysed by sulfur carrier protein ThiS adenylyltransferase: C2E16_19335.
Step 2: Adenylyl-[sulfur-carrier protein] => Thiocarboxy-[sulfur-carrier protein]. [Enzyme]-S-sulfanylcysteine + Adenylyl-[sulfur-carrier protein] + Reduced acceptor <=> AMP + Thiocarboxy-[sulfur-carrier protein] + [Enzyme]-cysteine + Acceptor (R07461, EC 2.8.1.4). Catalysed by tRNA uracil 4-sulfurtransferase: C2E16_05665.
Step 3: New starting compound: L-Tyrosine => Iminoglycine. L-Tyrosine + S-Adenosyl-L-methionine + Reduced acceptor <=> Iminoglycine + 4-Cresol + 5'-Deoxyadenosine + L-Methionine + Acceptor (R10246, EC 4.1.99.19). Catalysed by 2-iminoacetate synthase: C2E16_19350.
Step 4: 1-Deoxy-D-xylulose 5-phosphate + Iminoglycine + Thiocarboxy-[sulfur-carrier protein] => 2-[(2R,5Z)-2-Carboxy-4-methylthiazol-5(2H)-ylidene]ethyl phosphate. 1-Deoxy-D-xylulose 5-phosphate + Iminoglycine + Thiocarboxy-[sulfur-carrier protein] <=> 2-[(2R,5Z)-2-Carboxy-4-methylthiazol-5(2H)-ylidene]ethyl phosphate + Sulfur-carrier protein + 2 H2O (R10247, EC 2.8.1.10). Catalysed by thiazole synthase: C2E16_19345.
Step 5: 2-[(2R,5Z)-2-Carboxy-4-methylthiazol-5(2H)-ylidene]ethyl phosphate => 2-(2-Carboxy-4-methylthiazol-5-yl)ethyl phosphate. Reaction R09977. No gene is listed for this step.
Step 6: New starting compound: Aminoimidazole ribotide => 4-Amino-2-methyl-5-(phosphooxymethyl)pyrimidine. Aminoimidazole ribotide + S-Adenosyl-L-methionine <=> 4-Amino-2-methyl-5-(phosphooxymethyl)pyrimidine + 5'-Deoxyadenosine + L-Methionine + Formate + CO (R03472, EC 4.1.99.17). Catalysed by phosphomethylpyrimidine synthase: C2E16_19325.
Step 7: 4-Amino-2-methyl-5-(phosphooxymethyl)pyrimidine => 4-Amino-5-hydroxymethyl-2-methylpyrimidine diphosphate. ATP + 4-Amino-2-methyl-5-(phosphooxymethyl)pyrimidine <=> ADP + 4-Amino-5-hydroxymethyl-2-methylpyrimidine diphosphate (R04509, EC 2.7.4.7). Catalysed by hydroxymethylpyrimidine/phosphomethylpyrimidine kinase: thiD (C2E16_13855).
Step 8: 4-Amino-5-hydroxymethyl-2-methylpyrimidine diphosphate + 2-(2-Carboxy-4-methylthiazol-5-yl)ethyl phosphate => Thiamin monophosphate. 4-Amino-5-hydroxymethyl-2-methylpyrimidine diphosphate + 2-(2-Carboxy-4-methylthiazol-5-yl)ethyl phosphate <=> Thiamin monophosphate + Diphosphate + CO2 (R10712, EC 2.5.1.3). Catalysed by thiamine-phosphate pyrophosphorylase: C2E16_19330.
Step 9: Thiamin monophosphate => Thiamin diphosphate. ATP + Thiamin monophosphate <=> ADP + Thiamin diphosphate (R00617, EC 2.7.4.16). Catalysed by thiamine-monophosphate kinase: C2E16_05630.

## Thiamine salvage pathway, HMP/HET => TMP (module M00899, complete in this genome)
Step 1: 5-(2-Hydroxyethyl)-4-methylthiazole => 4-Methyl-5-(2-phosphooxyethyl)thiazole. ATP + 5-(2-Hydroxyethyl)-4-methylthiazole <=> ADP + 4-Methyl-5-(2-phosphooxyethyl)thiazole (R04448, EC 2.7.1.50). Catalysed by hydroxyethylthiazole kinase: C2E16_13860.
Step 2: New starting compound: 4-Amino-5-hydroxymethyl-2-methylpyrimidine => 4-Amino-2-methyl-5-(phosphooxymethyl)pyrimidine. ATP + 4-Amino-5-hydroxymethyl-2-methylpyrimidine <=> ADP + 4-Amino-2-methyl-5-(phosphooxymethyl)pyrimidine (R03471, EC 2.7.1.49). Catalysed by hydroxymethylpyrimidine/phosphomethylpyrimidine kinase: thiD.
Step 3: 4-Amino-2-methyl-5-(phosphooxymethyl)pyrimidine => 4-Amino-5-hydroxymethyl-2-methylpyrimidine diphosphate. Reaction R04509 (thiD), as in step 7 of module M00127.
Step 4: 4-Amino-5-hydroxymethyl-2-methylpyrimidine diphosphate + 4-Methyl-5-(2-phosphooxyethyl)thiazole => Thiamin monophosphate. 4-Amino-5-hydroxymethyl-2-methylpyrimidine diphosphate + 4-Methyl-5-(2-phosphooxyethyl)thiazole <=> Diphosphate + Thiamin monophosphate (R03223, EC 2.5.1.3). Catalysed by thiamine-phosphate pyrophosphorylase: C2E16_19330.

## Further reactions
Thiamin monophosphate => Thiamine. Thiamin monophosphate + H2O <=> Thiamine + Orthophosphate (R02135, EC 3.1.3.1, 3.1.3.100). Catalysed by alkaline phosphatase: C2E16_12710; ribosome biogenesis GTPase / thiamine phosphate phosphatase: C2E16_18555.
Thiamin diphosphate => Thiamin monophosphate. Thiamin diphosphate + H2O <=> Thiamin monophosphate + Orthophosphate (R00615, EC 3.6.1.-). Catalysed by ribosome biogenesis GTPase / thiamine phosphate phosphatase: C2E16_18555.
Thiamin diphosphate => Thiamin triphosphate. Thiamin diphosphate + ADP <=> Thiamin triphosphate + AMP (R11319, EC 2.7.4.3). Catalysed by adenylate kinase: C2E16_05905.
Thiamine => Thiamin monophosphate. ATP + Thiamine <=> ADP + Thiamin monophosphate (R02134, EC 2.7.1.89). Catalysed by thiamine kinase: C2E16_08420.
D-Glyceraldehyde 3-phosphate + Pyruvate => 1-Deoxy-D-xylulose 5-phosphate. Pyruvate + D-Glyceraldehyde 3-phosphate <=> 1-Deoxy-D-xylulose 5-phosphate + CO2 (R05636, EC 2.2.1.7). Catalysed by 1-deoxy-D-xylulose-5-phosphate synthase: C2E16_05650.
[Enzyme]-cysteine + L-Cysteine => [Enzyme]-S-sulfanylcysteine. [Enzyme]-cysteine + L-Cysteine <=> [Enzyme]-S-sulfanylcysteine + L-Alanine (R07460, EC 2.8.1.7). Catalysed by cysteine desulfurase: C2E16_15695.

## Modules complete in this genome
Thiamine biosynthesis, prokaryotes, AIR (+ DXP/tyrosine) => TMP/TPP (M00127)
Thiamine salvage pathway, HMP/HET => TMP (M00899)
